Solute transport > carrier-mediated transport > TOC superfamily > sugar efflux transporter (SWEET)
Erigeron canadensis, MapMan bin assignment (PLAZA 5.0)

Identifier: 24.2.6.1
Parent bin: Solute transport > carrier-mediated transport > TOC superfamily

Genes assigned to this bin (21):
ECA232G0111, ECA232G1235, ECA232G1364, ECA232G2677, ECA232G3939, ECA233G2437, ECA233G2887, ECA233G3429, ECA234G0418, ECA234G3988, ECA236G0969, ECA236G1602, ECA236G2949, ECA240G0267, ECA240G1669, ECA246G1703, ECA246G5231, ECA247G1113, ECA247G1431, ECA247G2248, ECA248G0733
